Organism: Terfezia boudieri ATCC MYA-4762. Proteins placed by automatic annotation (unreviewed entries).

Member: very-long-chain (3R)-3-hydroxyacyl-CoA dehydratase (EC 4.2.1.134). Genes: L211DRAFT_873398 (A0A3N4M401)
  a very-long-chain (3R)-3-hydroxyacyl-CoA = a very-long-chain (2E)-enoyl-CoA + H2O [RHEA:45812]
Member: very-long-chain 3-oxoacyl-CoA reductase (EC 1.1.1.330). Genes: L211DRAFT_827718 (A0A3N4LJC1)
  a very-long-chain (3R)-3-hydroxyacyl-CoA + NADP(+) = a very-long-chain 3-oxoacyl-CoA + NADPH + H(+) [RHEA:48680]

Pathway: fatty acid biosynthesis (lipid metabolism) in Terfezia boudieri ATCC MYA-4762.
